Organism: Citrus clementina
Source: PlantRegMap
Method: promoter scan with the factor's binding motif, no further support

Genes with the motif in their promoter (218):
Ciclev10025335m.g, Ciclev10011832m.g, Ciclev10001464m.g, Ciclev10030703m.g, Ciclev10000030m.g, Ciclev10017960m.g, Ciclev10001073m.g, Ciclev10030946m.g, Ciclev10012697m.g, Ciclev10030471m.g, Ciclev10010956m.g, Ciclev10020858m.g, Ciclev10013158m.g, Ciclev10024005m.g, Ciclev10007509m.g, Ciclev10007477m.g, Ciclev10033661m.g, Ciclev10013385m.g, Ciclev10008401m.g, Ciclev10015403m.g, Ciclev10005508m.g, Ciclev10027217m.g, Ciclev10032782m.g, Ciclev10003016m.g, Ciclev10007276m.g,
Ciclev10013062m.g, Ciclev10023384m.g, Ciclev10018288m.g, Ciclev10005542m.g, Ciclev10002290m.g, Ciclev10019820m.g, Ciclev10028700m.g, Ciclev10003881m.g, Ciclev10030962m.g, Ciclev10001939m.g, Ciclev10009498m.g, Ciclev10025169m.g, Ciclev10004549m.g, Ciclev10012292m.g, Ciclev10013712m.g, Ciclev10019848m.g, Ciclev10009663m.g, Ciclev10020330m.g, Ciclev10029456m.g, Ciclev10007453m.g, Ciclev10022601m.g, Ciclev10006750m.g, Ciclev10016251m.g, Ciclev10028135m.g, Ciclev10007009m.g,
Ciclev10013204m.g, Ciclev10004984m.g, Ciclev10022951m.g, Ciclev10021006m.g, Ciclev10013806m.g, Ciclev10025208m.g, Ciclev10026166m.g, Ciclev10016269m.g, Ciclev10032368m.g, Ciclev10006955m.g, Ciclev10004459m.g, Ciclev10005891m.g, Ciclev10017736m.g, Ciclev10028312m.g, Ciclev10021119m.g, Ciclev10018694m.g, Ciclev10014189m.g, Ciclev10007024m.g, Ciclev10000445m.g, Ciclev10000425m.g, Ciclev10030319m.g, Ciclev10012290m.g, Ciclev10012166m.g, Ciclev10000206m.g, Ciclev10022892m.g,
Ciclev10029717m.g, Ciclev10006842m.g, Ciclev10033377m.g, Ciclev10000719m.g, Ciclev10015626m.g, Ciclev10003693m.g, Ciclev10014790m.g, Ciclev10033546m.g, Ciclev10017481m.g, Ciclev10000450m.g, Ciclev10004734m.g, Ciclev10011065m.g, Ciclev10017615m.g, Ciclev10006719m.g, Ciclev10022741m.g, Ciclev10015171m.g, Ciclev10010805m.g, Ciclev10029153m.g, Ciclev10025449m.g, Ciclev10028354m.g, Ciclev10021976m.g, Ciclev10011118m.g, Ciclev10030719m.g, Ciclev10008907m.g, Ciclev10030660m.g,
Ciclev10020038m.g, Ciclev10020003m.g, Ciclev10003727m.g, Ciclev10003615m.g, Ciclev10001644m.g, Ciclev10022558m.g, Ciclev10019965m.g, Ciclev10023925m.g, Ciclev10006004m.g, Ciclev10017793m.g, Ciclev10008029m.g, Ciclev10019957m.g, Ciclev10018621m.g, Ciclev10006027m.g, Ciclev10016858m.g, Ciclev10019222m.g, Ciclev10011684m.g, Ciclev10004654m.g, Ciclev10011331m.g, Ciclev10021217m.g, Ciclev10030379m.g, Ciclev10002226m.g, Ciclev10020733m.g, Ciclev10002672m.g, Ciclev10005820m.g,
Ciclev10029147m.g, Ciclev10033282m.g, Ciclev10022078m.g, Ciclev10006177m.g, Ciclev10016801m.g, Ciclev10033368m.g, Ciclev10019231m.g, Ciclev10029668m.g, Ciclev10022531m.g, Ciclev10028828m.g, Ciclev10009691m.g, Ciclev10009661m.g, Ciclev10025699m.g, Ciclev10026340m.g, Ciclev10003071m.g, Ciclev10007750m.g, Ciclev10022799m.g, Ciclev10020951m.g, Ciclev10023733m.g, Ciclev10006459m.g, Ciclev10022913m.g, Ciclev10000688m.g, Ciclev10023726m.g, Ciclev10025998m.g, Ciclev10033117m.g,
Ciclev10017740m.g, Ciclev10023857m.g, Ciclev10004728m.g, Ciclev10022032m.g, Ciclev10033519m.g, Ciclev10017555m.g, Ciclev10029809m.g, Ciclev10000871m.g, Ciclev10016381m.g, Ciclev10005060m.g, Ciclev10022881m.g, Ciclev10011360m.g, Ciclev10013677m.g, Ciclev10014369m.g, Ciclev10023874m.g, Ciclev10027179m.g, Ciclev10006618m.g, Ciclev10028624m.g, Ciclev10003710m.g, Ciclev10024882m.g, Ciclev10018567m.g, Ciclev10011021m.g, Ciclev10008694m.g, Ciclev10033761m.g, Ciclev10030708m.g,
Ciclev10002322m.g, Ciclev10024038m.g, Ciclev10007866m.g, Ciclev10030877m.g, Ciclev10003613m.g, Ciclev10000760m.g, Ciclev10024514m.g, Ciclev10003041m.g, Ciclev10030541m.g, Ciclev10018181m.g, Ciclev10028768m.g, Ciclev10028041m.g, Ciclev10024320m.g, Ciclev10020681m.g, Ciclev10003552m.g, Ciclev10005149m.g, Ciclev10031641m.g, Ciclev10008313m.g, Ciclev10007425m.g, Ciclev10014448m.g, Ciclev10028449m.g, Ciclev10023901m.g, Ciclev10023576m.g, Ciclev10015323m.g, Ciclev10016441m.g,
Ciclev10031445m.g, Ciclev10032471m.g, Ciclev10022043m.g, Ciclev10026590m.g, Ciclev10026605m.g, Ciclev10019304m.g, Ciclev10030606m.g, Ciclev10031867m.g, Ciclev10027510m.g, Ciclev10002899m.g, Ciclev10033215m.g, Ciclev10007726m.g, Ciclev10031793m.g, Ciclev10008815m.g, Ciclev10012248m.g, Ciclev10031998m.g, Ciclev10016325m.g, Ciclev10006350m.g

Regulon: Ciclev10004036m.g targets
